# Exopolysaccharide biosynthesis - Thiothrix winogradskyi
KEGG pathway twn00543
Organism: Thiothrix winogradskyi (Prokaryotes > Bacteria > other Gammaproteobacteria > Thiothrix)
Derived from the reference map by orthology, which does not show that the pathway is active here.
Class: Metabolism > Glycan biosynthesis and metabolism

Extracellular polysaccharides or exopolysaccharides (EPS) are diverse macromolecules synthesized by microorganisms and secreted into the surrounding environment. Major parts of biofilms for bacterial communities are formed by exopolysaccharides, such as colonic acid, alginate, Psl polysaccharide, poly-N-acetyl-glucosamine and vibrio polysaccharide. Other examples of EPSs include amylovoran and stewartan in plant-pathogenic bacteria, as well as industrially used xanthan.

## Genes
* L2Y54_12970: undecaprenyl-phosphate glucose phosphotransferase [K03606; EC 2.7.8.31]
* wecA (L2Y54_02885): UDP-N-acetylglucosamine--undecaprenyl-phosphate N-acetylglucosaminephosphotransferase [K02851; EC 2.7.8.33, 2.7.8.35]
* wecA (L2Y54_07620): UDP-N-acetylglucosamine--undecaprenyl-phosphate N-acetylglucosaminephosphotransferase [K02851; EC 2.7.8.33, 2.7.8.35]
* cysE (L2Y54_11090): serine O-acetyltransferase [K00640; EC 2.3.1.30]
* L2Y54_13005: oligosaccharide biosynthesis protein Alg14 [K25903]
* L2Y54_13000: glycosyl transferase family 28 [K25904]
